Isopentenyl diphosphate biosynthesis via DXP pathway in Cupriavidus basilensis

Class: Isoprenoid biosynthesis. Proteins placed by automatic annotation (unreviewed entries).

Sub-pathway: isopentenyl diphosphate from 1-deoxy-D-xylulose 5-phosphate
Step 1 of 6: 1-deoxy-D-xylulose-5-phosphate reductoisomerase (EC 1.1.1.267). Genes: dxr (RR42_m2397, A0A0C4YCA0)
  2-C-methyl-D-erythritol 4-phosphate + NADP(+) = 1-deoxy-D-xylulose 5-phosphate + NADPH + H(+) [RHEA:13717]
Step 2 of 6: 2-C-methyl-D-erythritol 4-phosphate cytidylyltransferase (EC 2.7.7.60). Genes: ispD (RR42_m1588, A0A0C4YDY9)
  2-C-methyl-D-erythritol 4-phosphate + CTP + H(+) = 4-CDP-2-C-methyl-D-erythritol + diphosphate [RHEA:13429]
Step 3 of 6: 4-(cytidine 5'-diphospho)-2-C-methyl-D-erythritol kinase (EC 2.7.1.148). Genes: ispE (RR42_m0413, A0A0C4YB71)
  4-CDP-2-C-methyl-D-erythritol + ATP = 4-CDP-2-C-methyl-D-erythritol 2-phosphate + ADP + H(+) [RHEA:18437]
Step 4 of 6: 2-C-methyl-D-erythritol 2,4-cyclodiphosphate synthase (EC 4.6.1.12). Genes: ispF (RR42_m1589, A0A0C4Y1K9)
  4-CDP-2-C-methyl-D-erythritol 2-phosphate = 2-C-methyl-D-erythritol 2,4-cyclic diphosphate + CMP [RHEA:23864]
Step 5 of 6: (E)-4-hydroxy-3-methylbut-2-enyl-diphosphate synthase (flavodoxin) (EC 1.17.7.3). Genes: ispG (RR42_m2663, A0A0C4YAT8)
  (2E)-4-hydroxy-3-methylbut-2-enyl diphosphate + oxidized [flavodoxin] + H2O + 2 H(+) = 2-C-methyl-D-erythritol 2,4-cyclic diphosphate + reduced [flavodoxin] [RHEA:43604]
Step 6 of 6: 4-hydroxy-3-methylbut-2-enyl diphosphate reductase (EC 1.17.7.4). Genes: ispH (RR42_m3457, A0A0C4YD42), ispH (RR42_s2392, A0A0C4YPK3)
  dimethylallyl diphosphate + 2 oxidized [2Fe-2S]-[ferredoxin] + H2O = (2E)-4-hydroxy-3-methylbut-2-enyl diphosphate + 2 reduced [2Fe-2S]-[ferredoxin] + 2 H(+) [RHEA:24825]
  isopentenyl diphosphate + 2 oxidized [2Fe-2S]-[ferredoxin] + H2O = (2E)-4-hydroxy-3-methylbut-2-enyl diphosphate + 2 reduced [2Fe-2S]-[ferredoxin] + 2 H(+) [RHEA:24488]
